Cysteine and methionine metabolism - Chelativorans sp. AA-79
KEGG pathway chea00270
Organism: Chelativorans sp. AA-79 (Prokaryotes > Bacteria > Alphaproteobacteria > Chelativorans)
Genes are placed on KEGG's reference pathway by orthology. The organism may not use every step.
Class: Metabolism > Amino acid metabolism

Cysteine and methionine are sulfur-containing amino acids. Cysteine is synthesized from serine through different pathways in different organism groups. In bacteria and plants, cysteine is converted from serine (via acetylserine) by transfer of hydrogen sulfide. In animals, methionine-derived homocysteine is used as sulfur source and its condensation product with serine (cystathionine) is converted to cysteine. Cysteine is metabolized to pyruvate in multiple routes. Methionine is an essential amino acid, which animals cannot synthesize. In bacteria and plants, methionine is synthesized from aspartate. S-Adenosylmethionine (SAM), synthesized from methionine and ATP, is a methyl group donor in many important transfer reactions including DNA methylation for regulation of gene expression. SAM may also be used to regenerate methionine in the methionine salvage pathway.

[Cysteine biosynthesis, serine => cysteine (module M00021, complete in this genome)]
1. L-Serine <=> O-Acetyl-L-serine. L-Serine + Acetyl-CoA <=> O-Acetyl-L-serine + CoA (R00586, EC 2.3.1.30). Catalysed by serine O-acetyltransferase: cysE (PVE73_12995).
2. O-Acetyl-L-serine + Hydrogen sulfide => L-Cysteine. O-Acetyl-L-serine + Hydrogen sulfide <=> L-Cysteine + Acetate (R00897, EC 2.5.1.47). Catalysed by cysteine synthase: PVE73_14915, cysK (PVE73_18600).

[Methionine biosynthesis, aspartate => homoserine => methionine (module M00017, partly present)]
1. L-Aspartate => 4-Phospho-L-aspartate. ATP + L-Aspartate <=> ADP + 4-Phospho-L-aspartate (R00480, EC 2.7.2.4). Catalysed by aspartate kinase: PVE73_22165, PVE73_23665.
2. 4-Phospho-L-aspartate => L-Aspartate 4-semialdehyde. L-Aspartate 4-semialdehyde + Orthophosphate + NADP+ <=> 4-Phospho-L-aspartate + NADPH + H+ (R02291, EC 1.2.1.11). Catalysed by aspartate-semialdehyde dehydrogenase: PVE73_02650.
3. L-Aspartate 4-semialdehyde <=> L-Homoserine. L-Homoserine + NAD+ <=> L-Aspartate 4-semialdehyde + NADH + H+ (R01773, EC 1.1.1.3). Catalysed by homoserine dehydrogenase: PVE73_15885. Alternatively: L-Homoserine + NADP+ <=> L-Aspartate 4-semialdehyde + NADPH + H+ (R01775, EC 1.1.1.3). Catalysed by homoserine dehydrogenase: PVE73_15885.
4. L-Homoserine <=> O-Succinyl-L-homoserine. Succinyl-CoA + L-Homoserine <=> CoA + O-Succinyl-L-homoserine (R01777, EC 2.3.1.46). Catalysed by homoserine O-succinyltransferase/O-acetyltransferase: metA (PVE73_03605).
5. O-Succinyl-L-homoserine => L-Cystathionine. Reaction R03260. No gene is listed for this step.
6. From the product of step 3: L-Homoserine => O-Phospho-L-homoserine. Reaction R01771. No gene is listed for this step.
7. O-Phospho-L-homoserine => L-Cystathionine. Reaction R13363. No gene is listed for this step.
8. L-Cystathionine => L-Homocysteine. L-Cystathionine + H2O <=> L-Homocysteine + Ammonia + Pyruvate (R01286, EC 4.4.1.13). Catalysed by cysteine-S-conjugate beta-lyase: PVE73_15365.
9. L-Homocysteine => L-Methionine. 5-Methyltetrahydrofolate + L-Homocysteine <=> Tetrahydrofolate + L-Methionine (R00946, EC 2.1.1.13). Catalysed by 5-methyltetrahydrofolate--homocysteine methyltransferase: PVE73_11090, bmt (PVE73_11135). Alternatively: 5-Methyltetrahydropteroyltri-L-glutamate + L-Homocysteine <=> Tetrahydropteroyltri-L-glutamate + L-Methionine (R04405, EC 2.1.1.14). Catalysed by 5-methyltetrahydropteroyltriglutamate--homocysteine methyltransferase: metE (PVE73_09190).

[Methionine degradation (module M00035, partly present)]
1. L-Methionine => S-Adenosyl-L-methionine. Orthophosphate + Diphosphate + S-Adenosyl-L-methionine <=> ATP + L-Methionine + H2O (R00177, EC 2.5.1.6). Catalysed by S-adenosylmethionine synthetase: metK (PVE73_25065).
2. S-Adenosyl-L-methionine => S-Adenosyl-L-homocysteine. S-Adenosyl-L-methionine + DNA cytosine <=> S-Adenosyl-L-homocysteine + 5-Methylcytosine in DNA (R04858, EC 2.1.1.37). Catalysed by DNA (cytosine-5)-methyltransferase 1: PVE73_01275.
3. S-Adenosyl-L-homocysteine => L-Homocysteine. S-Adenosyl-L-homocysteine + H2O <=> Adenosine + L-Homocysteine (R00192, EC 3.13.2.1). Catalysed by adenosylhomocysteinase: ahcY (PVE73_00175).
4. L-Serine + L-Homocysteine => L-Cystathionine. Reaction R01290. No gene is listed for this step.

[Further reactions]
- 5'-Methylthioadenosine => 5-Methylthio-D-ribose. 5'-Methylthioadenosine + H2O <=> Adenine + 5-Methylthio-D-ribose (R01401, EC 3.2.2.9). Catalysed by adenosylhomocysteine nucleosidase: PVE73_24275.
- 5'-Methylthioadenosine => S-Methyl-5-thio-D-ribose 1-phosphate. 5'-Methylthioadenosine + Orthophosphate <=> Adenine + S-Methyl-5-thio-D-ribose 1-phosphate (R01402, EC 2.4.2.28). Catalysed by purine-nucleoside/S-methyl-5'-thioadenosine phosphorylase / adenosine deaminase: pgeF (PVE73_17550).
- S-Adenosyl-L-homocysteine => S-Ribosyl-L-homocysteine. S-Adenosyl-L-homocysteine + H2O <=> S-Ribosyl-L-homocysteine + Adenine (R00194, EC 3.2.2.9). Catalysed by adenosylhomocysteine nucleosidase: PVE73_24275.
- Methanethiol => L-Methionine. O-Acetyl-L-homoserine + Methanethiol <=> L-Methionine + Acetate (R00651, EC 2.5.1.49). Catalysed by O-acetylhomoserine (thiol)-lyase: PVE73_12135.
- 5'-Methylthioadenosine => 5'-S-Methyl-5'-thioinosine. 5'-Methylthioadenosine + H2O <=> 5'-S-Methyl-5'-thioinosine + Ammonia (R09660, EC 3.5.4.31). Catalysed by 5-methylthioadenosine/S-adenosylhomocysteine deaminase: PVE73_06560.
- S-Adenosyl-L-methionine => N-Acyl-L-homoserine lactone + 5'-Methylthioadenosine. Acyl-[acyl-carrier protein] + S-Adenosyl-L-methionine <=> Acyl-carrier protein + 5'-Methylthioadenosine + N-Acyl-L-homoserine lactone (R08940, EC 2.3.1.184). Catalysed by acyl homoserine lactone synthase: PVE73_15495; acyl homoserine lactone synthase: PVE73_26085.
- S-Inosyl-L-homocysteine => S-Adenosyl-L-homocysteine. S-Adenosyl-L-homocysteine + H2O <=> S-Inosyl-L-homocysteine + Ammonia (R00193, EC 3.5.4.28). Catalysed by 5-methylthioadenosine/S-adenosylhomocysteine deaminase: PVE73_06560.
- L-Homoserine => O-Acetyl-L-homoserine. Acetyl-CoA + L-Homoserine <=> CoA + O-Acetyl-L-homoserine (R01776, EC 2.3.1.31). Catalysed by homoserine O-succinyltransferase/O-acetyltransferase: metA.
- O-Acetyl-L-homoserine => L-Homocysteine. O-Acetyl-L-homoserine + Hydrogen sulfide <=> L-Homocysteine + Acetate (R01287, EC 2.5.1.49). Catalysed by O-acetylhomoserine (thiol)-lyase: PVE73_12135.
- O-Acetyl-L-homoserine => L-Homocysteine. O-Acetyl-L-homoserine + Thiosulfate + Thioredoxin + H+ <=> L-Homocysteine + Sulfite + Thioredoxin disulfide + Acetate (R02026). Catalysed by O-acetylhomoserine (thiol)-lyase: PVE73_12135.
- 2-Oxobutanoate <=> (S)-2-Aminobutanoate. (S)-2-Aminobutanoate + 2-Oxoglutarate <=> 2-Oxobutanoate + L-Glutamate (R10991, EC 2.6.1.42). Catalysed by branched-chain amino acid aminotransferase: PVE73_17455.
- (S)-2-Aminobutanoate => gamma-L-Glutamyl-L-2-aminobutyrate. ATP + L-Glutamate + (S)-2-Aminobutanoate <=> ADP + Orthophosphate + gamma-L-Glutamyl-L-2-aminobutyrate (R10993, EC 6.3.2.2). Catalysed by glutamate---cysteine ligase: PVE73_20665.
- gamma-L-Glutamyl-L-2-aminobutyrate => Ophthalmate. ATP + gamma-L-Glutamyl-L-2-aminobutyrate + Glycine <=> ADP + Orthophosphate + Ophthalmate (R10994, EC 6.3.2.3). Catalysed by glutathione synthase: gshB (PVE73_25670).
- O-Succinyl-L-homoserine => L-Homocysteine. O-Succinyl-L-homoserine + Hydrogen sulfide <=> L-Homocysteine + Succinate (R01288, EC 2.5.1.-). Catalysed by O-succinylhomoserine sulfhydrylase: PVE73_24000.
- L-Cysteine <=> Pyruvate. L-Cysteine + H2O <=> Hydrogen sulfide + Pyruvate + Ammonia (R00782, EC 4.4.1.13). Catalysed by cysteine-S-conjugate beta-lyase: PVE73_15365.
- 3-Sulfino-L-alanine => 3-Sulfinylpyruvate. 3-Sulfino-L-alanine + 2-Oxoglutarate <=> 3-Sulfinylpyruvate + L-Glutamate (R02619, EC 2.6.1.1). Catalysed by aspartate aminotransferase: PVE73_09815.
- Mercaptopyruvate => Pyruvate. Mercaptopyruvate + Thioredoxin <=> Hydrogen sulfide + Pyruvate + Thioredoxin disulfide (R03105, EC 2.8.1.2). Catalysed by thiosulfate/3-mercaptopyruvate sulfurtransferase: PVE73_02230, sseA (PVE73_14895).
- L-Cysteine <=> Mercaptopyruvate. L-Cysteine + 2-Oxoglutarate <=> Mercaptopyruvate + Glutamate (R00896, EC 2.6.1.1). Catalysed by aspartate aminotransferase: PVE73_09815.
- L-Cysteate <=> 3-Sulfopyruvate. L-Cysteate + 2-Oxoglutarate <=> 3-Sulfopyruvate + L-Glutamate (R02433, EC 2.6.1.1). Catalysed by aspartate aminotransferase: PVE73_09815.
- L-Cystine => Thiocysteine. L-Cystine + H2O <=> Pyruvate + Ammonia + Thiocysteine (R02408, EC 4.4.1.13). Catalysed by cysteine-S-conjugate beta-lyase: PVE73_15365.
- L-Serine => Dehydroalanine. L-Serine <=> Dehydroalanine + H2O (R00590, EC 4.3.1.17). Catalysed by L-serine dehydratase: PVE73_12765.
- O-Phospho-L-serine <=> 3-Phosphonooxypyruvate. O-Phospho-L-serine + 2-Oxoglutarate <=> 3-Phosphonooxypyruvate + L-Glutamate (R04173, EC 2.6.1.52). Catalysed by phosphoserine aminotransferase: PVE73_03300.
- 3-Phosphonooxypyruvate <=> 3-Phospho-D-glycerate. 3-Phospho-D-glycerate + NAD+ <=> 3-Phosphonooxypyruvate + NADH + H+ (R01513, EC 1.1.1.95). Catalysed by D-3-phosphoglycerate dehydrogenase / 2-oxoglutarate reductase: serA (PVE73_03305), PVE73_09430, PVE73_09595, PVE73_26485.
- O-Phospho-L-serine => L-Cysteine. O-Phospho-L-serine + Hydrogen sulfide <=> L-Cysteine + Orthophosphate (R07274, EC 2.5.1.47). Catalysed by cysteine synthase: PVE73_14915, cysK.
- (S)-3-Sulfolactate <=> 3-Sulfopyruvate. (S)-3-Sulfolactate + NAD+ <=> 3-Sulfopyruvate + NADH + H+ (R05693, EC 1.1.1.310). Catalysed by (S)-sulfolactate dehydrogenase: PVE73_02265.
- (2R)-3-Sulfolactate <=> 3-Sulfopyruvate. (2R)-3-Sulfolactate + NAD+ <=> 3-Sulfopyruvate + NADH + H+ (R07136, EC 1.1.1.37). Catalysed by malate dehydrogenase: mdh (PVE73_02705).
- (2R)-3-Sulfolactate <=> 3-Sulfopyruvate. (2R)-3-Sulfolactate + NADP+ <=> 3-Sulfopyruvate + NADPH + H+ (R07137, EC 1.1.1.338). Catalysed by (2R)-3-sulfolactate dehydrogenase (NADP+): PVE73_02260.
- (2R)-3-Sulfolactate => HSO3- + Pyruvate. (2R)-3-Sulfolactate <=> Pyruvate + HSO3- (R07633, EC 4.4.1.24). Catalysed by (2R)-sulfolactate sulfo-lyase subunit alpha: PVE73_02290; (2R)-sulfolactate sulfo-lyase subunit beta: PVE73_02285.

[Compounds on the reference map, across all species]
S-Adenosyl-L-methionine; S-Adenosyl-L-homocysteine; Pyruvate; L-Alanine; L-Aspartate; Glutathione; Sulfate; L-Serine; L-Methionine; Sulfite; L-Cysteine; 2-Oxobutanoate; L-Homocysteine; 5'-Methylthioadenosine; 3-Phospho-D-glycerate; L-Homoserine; Hydrogen sulfide; Methanethiol; L-Aspartate 4-semialdehyde; L-Cystine; L-Cysteate; 3-Sulfino-L-alanine; D-Cysteine; Mercaptopyruvate; O-Acetyl-L-serine; O-Phospho-L-serine; O-Acetyl-L-homoserine; O-Phospho-L-homoserine; O-Succinyl-L-homoserine; S-Adenosylmethioninamine; 4-Methylthio-2-oxobutanoic acid; 1-Aminocyclopropane-1-carboxylate; L-Homocystine; Thiocysteine; Dehydroalanine; L-Cystathionine; (S)-2-Aminobutanoate; L-Methionine S-oxide; 4-Phospho-L-aspartate; 5-Methylthio-D-ribose; N-Formylmethionine; 3-Phosphonooxypyruvate; S-Inosyl-L-homocysteine; S-Ribosyl-L-homocysteine; S-Methyl-5-thio-D-ribose 1-phosphate; S-Methyl-5-thio-D-ribulose 1-phosphate; Nicotianamine; Aminoacyl-L-methionine; S-Glutathionyl-L-cysteine; 3-Sulfinylpyruvate; 3-Sulfopyruvate; 3-Mercaptolactate; S-Sulfo-L-cysteine; Ethylene; 3-(Methylthio)propanoate; Sulfur dioxide; 1-Deoxy-D-xylulose 5-phosphate; HSO3-; (S)-3-Sulfolactate; (2R)-3-Sulfolactate; 1,2-Dihydroxy-5-(methylthio)pent-1-en-3-one; 2,3-Diketo-5-methylthiopentyl-1-phosphate; 2-Hydroxy-3-keto-5-methylthiopentenyl-1-phosphate; N-Acyl-L-homoserine lactone; 5'-S-Methyl-5'-thioinosine; gamma-L-Glutamyl-L-2-aminobutyrate; Ophthalmate; S-Methyl-1-thio-D-xylulose 5-phosphate

[Modules complete in this genome]
- Cysteine biosynthesis, serine => cysteine (M00021)

[Related pathways]
- Glycolysis / Gluconeogenesis; Alanine, aspartate and glutamate metabolism; Glycine, serine and threonine metabolism; Valine, leucine and isoleucine biosynthesis; Taurine and hypotaurine metabolism; Glutathione metabolism; Pyruvate metabolism; Propanoate metabolism; Pantothenate and CoA biosynthesis; Terpenoid backbone biosynthesis; Sulfur metabolism
